One subsystem of Zygosaccharomyces_rouxii (Yeast-Species-GEMs, models), a genome-scale metabolic model of Zygosaccharomyces rouxii: 576 reactions and 270 genes (part 1 of 3).

1. 2-dehydropantoate 2-reductase, EC 1.1.1.169
   2-dehydropantoate + H+ + NADPH => (R)-pantoate + NADP(+)  (cytoplasm)
   Genes: PAN5

2. pantothenate synthase, EC 6.3.2.1
   (R)-pantoate + ATP + beta-alanine => (R)-pantothenate + AMP + diphosphate + H+  (cytoplasm)
   Genes: PAN6

3. aldehyde dehydrogenase (acetaldehyde, NADP), EC 1.2.1.4
   acetaldehyde + H2O + NADP(+) => acetate + 2 H+ + NADPH  (cytoplasm)
   Genes: ALD6

4. acetyl-CoA synthetase, EC 6.2.1.1
   acetate + ATP + CoA => acetyl-CoA + AMP + diphosphate  (cytoplasm)
   Genes: ACS1 or ACS2

5. 2-isopropylmalate synthase, EC 2.3.3.13
   3-methyl-2-oxobutanoate + acetyl-CoA + H2O => 2-isopropylmalate + CoA + H+  (cytoplasm)
   Genes: LEU4 or LEU9

6. 2-isopropylmalate hydratase, EC 4.2.1.33
   2-isopropylmaleic acid + H2O <=> 2-isopropylmalate  (cytoplasm)
   Genes: LEU1

7. acetyl-CoA C-acetyltransferase, EC 2.3.1.9
   2 acetyl-CoA <=> acetoacetyl-CoA + CoA  (cytoplasm)
   Genes: ERG10

8. hydroxymethylglutaryl CoA synthase, EC 2.3.3.10
   acetoacetyl-CoA + acetyl-CoA + H2O => 3-hydroxy-3-methylglutaryl-CoA + CoA + H+  (cytoplasm)
   Genes: ERG13

9. hydroxymethylglutaryl CoA reductase, EC 1.1.1.34
   3-hydroxy-3-methylglutaryl-CoA + 2 H+ + 2 NADPH => (R)-mevalonate + CoA + 2 NADP(+)  (cytoplasm)
   Genes: HMG2 or HMG1

10. mevalonate kinase (atp), EC 2.7.1.36
   (R)-mevalonate + ATP => (R)-5-phosphomevalonic acid + ADP + H+  (cytoplasm)
   Genes: ERG12

11. phosphomevalonate kinase, EC 2.7.4.2
   (R)-5-phosphomevalonic acid + ATP => (R)-5-diphosphomevalonic acid + ADP  (cytoplasm)
   Genes: ERG8

12. mevalonate pyrophoshate decarboxylase, EC 4.1.1.33
   (R)-5-diphosphomevalonic acid + ATP => ADP + CO2 + isopentenyl diphosphate + phosphate  (cytoplasm)
   Genes: MVD1

13. dimethylallyltranstransferase, EC 2.5.1.1, 2.5.1.10
   isopentenyl diphosphate + prenyl diphosphate(3-) => diphosphate + geranyl diphosphate  (cytoplasm)
   Genes: ERG20

14. geranyltranstransferase, EC 2.5.1.1, 2.5.1.10
   geranyl diphosphate + isopentenyl diphosphate => farnesyl diphosphate + diphosphate  (cytoplasm)
   Genes: ERG20

15. farnesyltranstransferase, EC 2.5.1.-, 2.5.1.1, 2.5.1.10, 2.5.1.29
   farnesyl diphosphate + isopentenyl diphosphate => geranylgeranyl diphosphate + diphosphate  (cytoplasm)
   Genes: BTS1

16. squalene synthase, EC 2.5.1.21
   2 farnesyl diphosphate + H+ + NADPH => 2 diphosphate + NADP(+) + squalene  (cytoplasm)
   Genes: ERG9

17. aldehyde dehydrogenase (indole-3-acetaldehyde, NADP), EC 1.2.1.4
   H2O + indol-3-ylacetaldehyde + NADP(+) => 2 H+ + indole-3-acetate + NADPH  (cytoplasm)
   Genes: ALD6

18. glucose 6-phosphate dehydrogenase, EC 1.1.1.49
   D-glucose 6-phosphate + NADP(+) => 6-O-phosphono-D-glucono-1,5-lactone + H+ + NADPH  (cytoplasm)
   Genes: ZWF1

19. 6-phosphogluconolactonase, EC 3.1.1.31
   6-O-phosphono-D-glucono-1,5-lactone + H2O => 6-phospho-D-gluconate + H+  (cytoplasm)
   Genes: ZYRO0C11484g or SOL3

20. phosphogluconate dehydrogenase, EC 1.1.1.44
   6-phospho-D-gluconate + NADP(+) => CO2 + D-ribulose 5-phosphate + NADPH  (cytoplasm)
   Genes: ZYRO0D07876g or GND1

21. 3,4-dihydroxy-2-butanone-4-phosphate synthase, EC 4.1.99.12
   D-ribulose 5-phosphate => 2-hydroxy-3-oxobutyl phosphate + formate + H+  (cytoplasm)
   Genes: RIB3

22. ribose-5-phosphate isomerase, EC 5.3.1.6
   D-ribulose 5-phosphate <=> ribose-5-phosphate  (cytoplasm)
   Genes: RKI1

23. phosphopentomutase, EC 5.4.2.2, 5.4.2.7
   alpha-D-ribose 1-phosphate(2-) <=> ribose-5-phosphate  (cytoplasm)
   Genes: PGM1 or PGM2 or ZYRO0G14212g

24. phosphoribosylpyrophosphate synthetase, EC 2.7.6.1
   ATP + ribose-5-phosphate => AMP + H+ + PRPP  (cytoplasm)
   Genes: (PRS1 and PRS2) or (PRS1 and PRS3) or (PRS1 and ZYRO0B03322g) or (PRS2 and PRS5) or (ZYRO0B03322g and PRS5)

25. anthranilate phosphoribosyltransferase, EC 2.4.2.18
   anthranilate + PRPP => diphosphate + N-(5-phospho-beta-D-ribosyl)anthranilate  (cytoplasm)
   Genes: TRP4

26. phosphoribosylanthranilate isomerase, EC 5.3.1.24
   N-(5-phospho-beta-D-ribosyl)anthranilate => 1-(2-carboxyphenylamino)-1-deoxy-D-ribulose 5-phosphate  (cytoplasm)
   Genes: TRP1

27. indole-3-glycerol-phosphate synthase, EC 4.1.1.48, 4.1.3.27
   1-(2-carboxyphenylamino)-1-deoxy-D-ribulose 5-phosphate + H+ => 1-C-(indol-3-yl)glycerol 3-phosphate + CO2 + H2O  (cytoplasm)
   Genes: TRP3

28. tryptophan synthase (indoleglycerol phosphate), EC 4.2.1.20
   1-C-(indol-3-yl)glycerol 3-phosphate + L-serine => glyceraldehyde 3-phosphate + H2O + L-tryptophan  (cytoplasm)
   Genes: TRP5

29. fructose-bisphosphate aldolase, EC 4.1.2.13
   D-fructose 1,6-bisphosphate <=> dihydroxyacetone phosphate + glyceraldehyde 3-phosphate  (cytoplasm)
   Genes: FBA1

30. D-fructose 1-phosphate D-glyceraldehyde-3-phosphate-lyase, EC 4.1.2.13
   D-fructose 1-phosphate <=> D-glyceraldehyde + dihydroxyacetone phosphate  (cytoplasm)
   Genes: FBA1

31. glycerol-3-phosphate dehydrogenase (NAD), EC 1.1.1.8
   dihydroxyacetone phosphate + H+ + NADH => glycerol 3-phosphate + NAD  (cytoplasm)
   Genes: GPD1 or ZYRO0A05390g

32. sedoheptulose 1,7-bisphosphate D-glyceraldehyde-3-phosphate-lyase, EC 4.1.2.13
   sedoheptulose 1,7-bisphosphate <=> D-erythrose 4-phosphate + dihydroxyacetone phosphate  (cytoplasm)
   Genes: FBA1

33. 3-deoxy-D-arabino-heptulosonate 7-phosphate synthetase, EC 2.5.1.54
   D-erythrose 4-phosphate + H2O + phosphoenolpyruvate => 7-phospho-2-dehydro-3-deoxy-D-arabino-heptonic acid + phosphate  (cytoplasm)
   Genes: ARO3

34. 3-dehydroquinate synthase, EC 1.1.1.25, 2.5.1.19, 2.7.1.71, 4.2.1.10, 4.2.3.4
   7-phospho-2-dehydro-3-deoxy-D-arabino-heptonic acid => 3-dehydroquinate + phosphate  (cytoplasm)
   Genes: ARO1

35. 3-dehydroquinate dehydratase, EC 1.1.1.25, 2.5.1.19, 2.7.1.71, 4.2.1.10, 4.2.3.4
   3-dehydroquinate => 3-dehydroshikimate + H2O  (cytoplasm)
   Genes: ARO1

36. shikimate dehydrogenase, EC 1.1.1.25, 2.5.1.19, 2.7.1.71, 4.2.1.10, 4.2.3.4
   3-dehydroshikimate + H+ + NADPH => NADP(+) + shikimate  (cytoplasm)
   Genes: ARO1

37. isocitrate dehydrogenase (NADP), EC 1.1.1.42
   isocitrate + NADP(+) <=> 2-oxoglutarate + CO2 + NADPH  (cytoplasm)
   Genes: IDP2

38. 2-aminoadipate transaminase, EC 2.6.1.39, 2.6.1.57, 2.6.1.7
   2-oxoadipic acid + L-glutamate <=> 2-oxoglutarate + L-2-aminoadipate  (cytoplasm)
   Genes: ZYRO0B11088g or ARO8 or BNA3

39. aspartate transaminase, EC 2.6.1.1
   2-oxoglutarate + L-aspartate <=> L-glutamate + oxaloacetate  (cytoplasm)
   Genes: AAT2 or AAT1

40. glutamate decarboxylase, EC 4.1.1.15
   H+ + L-glutamate => CO2 + gamma-aminobutyrate  (cytoplasm)
   Genes: GAD1

41. glutamyl-tRNA synthetase, EC 6.1.1.17
   ATP + L-glutamate + tRNA(Glu) => AMP + diphosphate + Glu-tRNA(Glu)  (cytoplasm)
   Genes: GUS1

42. histidinol-phosphate transaminase, EC 2.6.1.9
   3-(imidazol-4-yl)-2-oxopropyl dihydrogen phosphate + L-glutamate => 2-oxoglutarate + L-histidinol phosphate  (cytoplasm)
   Genes: HIS5

43. glutamate synthase (NADH2), EC 1.4.1.14
   2-oxoglutarate + H+ + L-glutamine + NADH => 2 L-glutamate + NAD  (cytoplasm)
   Genes: GLT1

44. isoleucine transaminase, EC 2.6.1.42
   2-oxoglutarate + L-isoleucine <=> (S)-3-methyl-2-oxopentanoate + L-glutamate  (cytoplasm)
   Genes: BAT2

45. 3-methyl-2-oxopentanoate decarboxylase, EC 4.1.1.-, 4.1.1.1, 4.1.1.43, 4.1.1.74
   (S)-3-methyl-2-oxopentanoate + H+ => 2-methylbutanal + CO2  (cytoplasm)
   Genes: THI3 or PDC6 or PDC1 or PDC5

46. aldehyde dehydrogenase (2-methylbutanol, NAD), EC 1.1.1.-, 1.1.1.1, 1.1.1.284
   2-methylbutanal + H+ + NADH => 2-methylbutanol + NAD  (cytoplasm)
   Genes: ADH5 or SFA1 or ADH1

47. aldehyde dehydrogenase (2-methylbutanol, NADP), EC 1.1.1.-, 1.1.1.2
   2-methylbutanal + H+ + NADPH => 2-methylbutanol + NADP(+)  (cytoplasm)
   Genes: ZYRO0G10318g or YPR1 or ADH6

48. prephenate dehydrogenase (NADP), EC 1.3.1.13
   NADP(+) + prephenate => 3-(4-hydroxyphenyl)pyruvate + CO2 + NADPH  (cytoplasm)
   Genes: TYR1

49. tyrosine transaminase, EC 2.6.1.39, 2.6.1.57
   3-(4-hydroxyphenyl)pyruvate + L-glutamate <=> 2-oxoglutarate + L-tyrosine  (cytoplasm)
   Genes: ARO8

50. L-erythro-4-hydroxyglutamate:2-oxoglutarate aminotransferase, EC 2.6.1.1
   2-oxoglutarate + erythro-4-hydroxy-L-glutamic acid => 4-hydroxy-2-oxoglutarate + L-glutamate  (cytoplasm)
   Genes: AAT2

51. leucine transaminase, EC 2.6.1.42
   2-oxoglutarate + L-leucine <=> 4-methyl-2-oxopentanoate + L-glutamate  (cytoplasm)
   Genes: BAT2

52. 4-methyl-2-oxopentanoate decarboxylase, EC 4.1.1.-
   4-methyl-2-oxopentanoate + H+ => 3-methylbutanal + CO2  (cytoplasm)
   Genes: THI3

53. aldehyde dehydrogenase (isoamyl alcohol, NAD), EC 1.1.1.-, 1.1.1.1, 1.1.1.284
   3-methylbutanal + H+ + NADH => isoamylol + NAD  (cytoplasm)
   Genes: ADH5 or SFA1 or ADH1

54. aldehyde dehydrogenase (isoamyl alcohol, NADP), EC 1.1.1.2
   3-methylbutanal + H+ + NADPH => isoamylol + NADP(+)  (cytoplasm)
   Genes: ZYRO0G10318g or ADH6

55. phenylalanine transaminase, EC 2.6.1.39, 2.6.1.57
   2-oxoglutarate + L-phenylalanine <=> keto-phenylpyruvate + L-glutamate  (cytoplasm)
   Genes: ARO8

56. phenylalanine transaminase, EC 2.6.1.57, 2.6.1.7
   L-phenylalanine + pyruvate <=> keto-phenylpyruvate + L-alanine  (cytoplasm)
   Genes: ARO9

57. tryptophan transaminase, EC 2.6.1.57, 2.6.1.7
   keto-phenylpyruvate + L-tryptophan => indole-3-pyruvate + L-phenylalanine  (cytoplasm)
   Genes: ARO9

58. indole-3-pyruvate decarboxylase, EC 4.1.1.-, 4.1.1.1, 4.1.1.43, 4.1.1.74
   H+ + indole-3-pyruvate => CO2 + indol-3-ylacetaldehyde  (cytoplasm)
   Genes: PDC6 or PDC1 or PDC5

59. aldehyde dehydrogenase (tryptophol, NAD), EC 1.1.1.-, 1.1.1.1, 1.1.1.284
   H+ + indol-3-ylacetaldehyde + NADH => NAD + tryptophol  (cytoplasm)
   Genes: ADH5 or SFA1 or ADH1

60. alanine glyoxylate aminotransferase, EC 2.6.1.44
   glyoxylate + L-alanine => L-glycine + pyruvate  (cytoplasm)
   Genes: AGX1

61. glycine hydroxymethyltransferase, EC 2.1.2.1
   L-serine + THF <=> 5,10-methylenetetrahydrofolate + H2O + L-glycine  (cytoplasm)
   Genes: SHM2

62. phosphoribosylglycinamidine synthetase, EC 6.3.3.1, 6.3.4.13
   5-phosphoribosylamine + ATP + L-glycine => 5-phospho-ribosyl-glycineamide + ADP + H+ + phosphate  (cytoplasm)
   Genes: ADE5,7

63. glycinamide ribotide transformylase, EC 2.1.2.2
   10-formyl-THF + 5-phospho-ribosyl-glycineamide => 5'-phosphoribosyl-N-formylglycineamide + H+ + THF  (cytoplasm)
   Genes: ADE8

64. 5'-phosphoribosylformyl glycinamidine synthetase, EC 6.3.5.3
   5'-phosphoribosyl-N-formylglycineamide + ATP + H2O + L-glutamine => 5'-phosphoribosyl-N-formylglycineamidine + ADP + H+ + L-glutamate + phosphate  (cytoplasm)
   Genes: ADE6

65. phopshoribosylaminoimidazole synthetase, EC 6.3.3.1, 6.3.4.13
   5'-phosphoribosyl-N-formylglycineamidine + ATP => 5'-phosphoribosyl-5-aminoimidazole + ADP + 2 H+ + phosphate  (cytoplasm)
   Genes: ADE5,7

66. phosphoribosylaminoimidazole-carboxylase, EC 4.1.1.21
   5'-phosphoribosyl-5-aminoimidazole + ATP + CO2 + H2O => ADP + H+ + phosphate + phosphoribosyl-carboxy-aminoimidazole  (cytoplasm)
   Genes: ADE2

67. phosphoribosyl amino imidazolesuccinocarbozamide synthetase, EC 6.3.2.6
   ATP + L-aspartate + phosphoribosyl-carboxy-aminoimidazole => 5'-phosphoribosyl-4-(N-succinocarboxamide)-5-aminoimidazole + ADP + H+ + phosphate  (cytoplasm)
   Genes: ADE1

68. adenylosuccinate lyase (AICAR), EC 4.3.2.2
   5'-phosphoribosyl-4-(N-succinocarboxamide)-5-aminoimidazole => AICAR + fumarate  (cytoplasm)
   Genes: ADE13

69. phosphoribosylaminoimidazolecarboxamide formyltransferase, EC 2.1.2.3, 3.5.4.10
   10-formyl-THF + AICAR <=> phosphoribosyl-formamido-carboxamide + THF  (cytoplasm)
   Genes: ADE16 or ADE17

70. inosine monophosphate cyclohydrolase, EC 2.1.2.3, 3.5.4.10
   phosphoribosyl-formamido-carboxamide <=> H2O + IMP  (cytoplasm)
   Genes: ADE16 or ADE17

71. IMP dehydrogenase, EC 1.1.1.205
   H2O + IMP + NAD => H+ + NADH + xanthosine-5-phosphate  (cytoplasm)
   Genes: IMD2 or IMD3 or IMD4

72. adenylosuccinate lyase, EC 4.3.2.2
   adenylo-succinate <=> AMP + fumarate  (cytoplasm)
   Genes: ADE13

73. argininosuccinate lyase, EC 4.3.2.1
   (N(omega)-L-arginino)succinic acid <=> fumarate + L-arginine  (cytoplasm)
   Genes: ARG4

74. fumarase, cytoplasmic, EC 4.2.1.2
   fumarate + H2O <=> (S)-malate  (cytoplasm)
   Genes: FUM1

75. malate dehydrogenase, cytoplasmic, EC 1.1.1.37
   (S)-malate + NAD <=> H+ + NADH + oxaloacetate  (cytoplasm)
   Genes: MDH2

76. phosphoenolpyruvate carboxykinase, EC 4.1.1.49
   ATP + oxaloacetate => ADP + CO2 + phosphoenolpyruvate  (cytoplasm)
   Genes: PCK1

77. 3-phosphoshikimate 1-carboxyvinyltransferase, EC 1.1.1.25, 2.5.1.19, 2.7.1.71, 4.2.1.10, 4.2.3.4
   3-phosphoshikimic acid + phosphoenolpyruvate => 5-O-(1-carboxyvinyl)-3-phosphoshikimic acid + phosphate  (cytoplasm)
   Genes: ARO1

78. chorismate synthase, EC 4.2.3.5
   5-O-(1-carboxyvinyl)-3-phosphoshikimic acid => chorismate + phosphate  (cytoplasm)
   Genes: ARO2

79. anthranilate synthase, EC 4.1.3.27
   chorismate + L-glutamine => anthranilate + H+ + L-glutamate + pyruvate  (cytoplasm)
   Genes: TRP2 and TRP3

80. saccharopine dehydrogenase (NADP, L-glutamate forming), EC 1.5.1.10
   H+ + L-allysine + L-glutamate + NADPH => H2O + L-saccharopine + NADP(+)  (cytoplasm)
   Genes: LYS9

81. saccharopine dehydrogenase (NAD, L-lysine forming), EC 1.5.1.7
   H2O + L-saccharopine + NAD => 2-oxoglutarate + H+ + L-lysine + NADH  (cytoplasm)
   Genes: LYS1

82. ornithine transaminase, EC 2.6.1.13
   2-oxoglutarate + ornithine => L-glutamate + L-glutamic 5-semialdehyde  (cytoplasm)
   Genes: CAR2

83. valine transaminase, EC 2.6.1.42
   2-oxoglutarate + L-valine <=> 3-methyl-2-oxobutanoate + L-glutamate  (cytoplasm)
   Genes: BAT2

84. 3-methyl-2-oxobutanoate decarboxylase, EC 4.1.1.-, 4.1.1.1, 4.1.1.43, 4.1.1.74
   3-methyl-2-oxobutanoate + H+ => CO2 + isobutyraldehyde  (cytoplasm)
   Genes: PDC6 or PDC1 or PDC5

85. aldehyde dehydrogenase (isobutyl alcohol, NAD), EC 1.1.1.-, 1.1.1.1, 1.1.1.284
   H+ + isobutyraldehyde + NADH => isobutanol + NAD  (cytoplasm)
   Genes: ADH5 or SFA1 or ADH1

86. aldehyde dehydrogenase (isobutyl alcohol, NADP), EC 1.1.1.2
   H+ + isobutyraldehyde + NADPH => isobutanol + NADP(+)  (cytoplasm)
   Genes: ZYRO0G10318g or ADH6

87. tryptophan transaminase, EC 2.6.1.39, 2.6.1.57
   2-oxoglutarate + L-tryptophan => indole-3-pyruvate + L-glutamate  (cytoplasm)
   Genes: ARO8

88. pyruvate decarboxylase, EC 4.1.1.-, 4.1.1.1, 4.1.1.43, 4.1.1.74
   H+ + pyruvate => acetaldehyde + CO2  (cytoplasm)
   Genes: PDC6 or PDC1 or PDC5

89. acetaldehyde condensation, EC 4.1.1.-, 4.1.1.1, 4.1.1.43, 4.1.1.74
   2 acetaldehyde => (R)-acetoin  (cytoplasm)
   Genes: PDC6 or PDC1 or PDC5

90. pyruvate decarboxylase (acetoin-forming), EC 4.1.1.-, 4.1.1.1, 4.1.1.43, 4.1.1.74
   acetaldehyde + H+ + pyruvate => (R)-acetoin + CO2  (cytoplasm)
   Genes: PDC6 or PDC1 or PDC5

91. alcohol dehydrogenase, (acetaldehyde to ethanol), EC 1.1.1.1
   acetaldehyde + H+ + NADH => ethanol + NAD  (cytoplasm)
   Genes: ADH5 or ADH1

92. alcohol dehydrogenase (ethanol to acetaldehyde), EC 1.1.1.1
   ethanol + NAD => acetaldehyde + H+ + NADH  (cytoplasm)
   Genes: ADH2

93. acetaldehyde dehydrogenase, EC 1.2.1.3
   acetaldehyde + H2O + NAD => acetate + H+ + NADH  (cytoplasm)
   Genes: ALD2 or ALD5 or ALD4

94. tyrosine transaminase, EC 2.6.1.57, 2.6.1.7
   3-(4-hydroxyphenyl)pyruvate + L-alanine <=> L-tyrosine + pyruvate  (cytoplasm)
   Genes: ARO9

95. chorismate mutase, EC 5.4.99.5
   chorismate => prephenate  (cytoplasm)
   Genes: ARO7

96. prephenate dehydratase, EC 4.2.1.51
   H+ + prephenate => CO2 + H2O + keto-phenylpyruvate  (cytoplasm)
   Genes: PHA2

97. enolase, EC 4.2.1.11
   2-phospho-D-glyceric acid <=> H2O + phosphoenolpyruvate  (cytoplasm)
   Genes: ERR2 or ENO1 or ENO2 or ERR3 or ERR1

98. pyruvate kinase, EC 2.7.1.40
   ADP + H+ + phosphoenolpyruvate => ATP + pyruvate  (cytoplasm)
   Genes: CDC19 or PYK2

99. arginase, EC 3.5.3.1
   H2O + L-arginine => ornithine + urea  (cytoplasm)
   Genes: CAR1

100. ornithine carbamoyltransferase, EC 2.1.3.3
   carbamoyl phosphate + ornithine => H+ + L-citrulline + phosphate  (cytoplasm)
   Genes: ARG3

101. argininosuccinate synthase, EC 6.3.4.5
   ATP + L-aspartate + L-citrulline <=> (N(omega)-L-arginino)succinic acid + AMP + diphosphate + H+  (cytoplasm)
   Genes: ARG1

102. ornithine decarboxylase, EC 4.1.1.17
   H+ + ornithine => CO2 + putrescine  (cytoplasm)
   Genes: SPE1

103. histidinol-phosphatase, EC 3.1.3.15
   H2O + L-histidinol phosphate => L-histidinol + phosphate  (cytoplasm)
   Genes: HIS2

104. histidinol dehydrogenase, EC 1.1.1.23, 3.5.4.19, 3.6.1.31
   H2O + L-histidinol + 2 NAD => 3 H+ + L-histidine + 2 NADH  (cytoplasm)
   Genes: HIS4

105. L-aminoadipate-semialdehyde dehydrogenase (NADPH), EC 1.2.1.31, 1.2.1.95, 2.7.8.7
   ATP + H+ + L-2-aminoadipate + NADPH => AMP + diphosphate + L-allysine + NADP(+)  (cytoplasm)
   Genes: LYS2 and LYS5

106. shikimate kinase, EC 1.1.1.25, 2.5.1.19, 2.7.1.71, 4.2.1.10, 4.2.3.4
   ATP + shikimate => 3-phosphoshikimic acid + ADP + H+  (cytoplasm)
   Genes: ARO1

107. transaldolase, EC 2.2.1.2
   glyceraldehyde 3-phosphate + sedoheptulose 7-phosphate <=> D-erythrose 4-phosphate + D-fructose 6-phosphate  (cytoplasm)
   Genes: NQM1 or ZYRO0A12914g

108. transketolase 2, EC 2.2.1.1
   D-erythrose 4-phosphate + D-xylulose 5-phosphate <=> D-fructose 6-phosphate + glyceraldehyde 3-phosphate  (cytoplasm)
   Genes: ZYRO0C16632g or TKL1

109. glucose-6-phosphate isomerase, EC 5.3.1.9
   D-glucose 6-phosphate <=> D-fructose 6-phosphate  (cytoplasm)
   Genes: PGI1

110. mannose-6-phosphate isomerase, EC 5.3.1.8
   D-mannose 6-phosphate <=> D-fructose 6-phosphate  (cytoplasm)
   Genes: PMI40

111. phosphofructokinase, EC 2.7.1.11
   ATP + D-fructose 6-phosphate => ADP + D-fructose 1,6-bisphosphate + H+  (cytoplasm)
   Genes: PFK2 or (PFK1 and PFK2)

112. fructose-bisphosphatase, EC 3.1.3.11
   D-fructose 1,6-bisphosphate + H2O => D-fructose 6-phosphate + phosphate  (cytoplasm)
   Genes: FBP1

113. glyceraldehyde-3-phosphate dehydrogenase, EC 1.2.1.12
   glyceraldehyde 3-phosphate + NAD + phosphate <=> 1,3-bisphospho-D-glycerate + H+ + NADH  (cytoplasm)
   Genes: TDH3 or TDH1 or TDH2

114. diphosphoglyceromutase, EC 5.4.2.11
   1,3-bisphospho-D-glycerate <=> 2,3-bisphospho-D-glyceric acid + H+  (cytoplasm)
   Genes: GPM1

115. phosphoglycerate kinase, EC 2.7.2.3
   1,3-bisphospho-D-glycerate + ADP <=> 3-phosphonato-D-glycerate(3-) + ATP  (cytoplasm)
   Genes: PGK1

116. phosphoglycerate mutase, EC 5.4.2.11
   3-phosphonato-D-glycerate(3-) <=> 2-phospho-D-glyceric acid  (cytoplasm)
   Genes: ZYRO0A05896g or GPM1

117. transketolase 1, EC 2.2.1.1
   D-xylulose 5-phosphate + ribose-5-phosphate <=> glyceraldehyde 3-phosphate + sedoheptulose 7-phosphate  (cytoplasm)
   Genes: ZYRO0C16632g or TKL1

118. triose-phosphate isomerase, EC 5.3.1.1
   dihydroxyacetone phosphate <=> glyceraldehyde 3-phosphate  (cytoplasm)
   Genes: TPI1

119. phosphofructokinase (s7p), EC 2.7.1.11
   ATP + sedoheptulose 7-phosphate => ADP + H+ + sedoheptulose 1,7-bisphosphate  (cytoplasm)
   Genes: PFK2 or (PFK1 and PFK2)

120. sedoheptulose bisphosphatase, EC 3.1.3.37
   sedoheptulose 1,7-bisphosphate => phosphate + sedoheptulose 7-phosphate  (cytoplasm)
   Genes: SHB17

121. ATP phosphoribosyltransferase, EC 2.4.2.17
   ATP + PRPP => 5-phosphoribosyl-ATP + diphosphate  (cytoplasm)
   Genes: HIS1

122. phosphoribosyl-ATP pyrophosphatase, EC 1.1.1.23, 3.5.4.19, 3.6.1.31
   5-phosphoribosyl-ATP + H2O => 1-(5-phosphoribosyl)-5'-AMP + diphosphate + H+  (cytoplasm)
   Genes: HIS4

123. phosphoribosyl-AMP cyclohydrolase, EC 1.1.1.23, 3.5.4.19, 3.6.1.31
   1-(5-phosphoribosyl)-5'-AMP + H2O => 1-(5-phospho-D-ribosyl)-5-[(5-phospho-D-ribosylamino)methylideneamino]imidazole-4-carboxamide  (cytoplasm)
   Genes: HIS4

124. 1-(5-phosphoribosyl)-5-[(5-phosphoribosylamino)methylideneamino)imidazole-4-carboxamide isomerase, EC 5.3.1.16
   1-(5-phospho-D-ribosyl)-5-[(5-phospho-D-ribosylamino)methylideneamino]imidazole-4-carboxamide => 5-[(5-phospho-1-deoxy-D-ribulos-1-ylamino)methylideneamino]-1-(5-phospho-D-ribosyl)imidazole-4-carboxamide  (cytoplasm)
   Genes: HIS6

125. Imidazole-glycerol-3-phosphate synthase, EC 2.4.2.-, 4.1.3.-
   5-[(5-phospho-1-deoxy-D-ribulos-1-ylamino)methylideneamino]-1-(5-phospho-D-ribosyl)imidazole-4-carboxamide + L-glutamine => AICAR + D-erythro-1-(imidazol-4-yl)glycerol 3-phosphate + H+ + L-glutamate  (cytoplasm)
   Genes: HIS7

126. imidazoleglycerol-phosphate dehydratase, EC 4.2.1.19
   D-erythro-1-(imidazol-4-yl)glycerol 3-phosphate => 3-(imidazol-4-yl)-2-oxopropyl dihydrogen phosphate + H2O  (cytoplasm)
   Genes: HIS7

127. phosphoribosylpyrophosphate amidotransferase, EC 2.4.2.14
   H2O + L-glutamine + PRPP => 5-phosphoribosylamine + diphosphate + L-glutamate  (cytoplasm)
   Genes: ADE4

128. ribulose 5-phosphate 3-epimerase, EC 5.1.3.1
   D-ribulose 5-phosphate <=> D-xylulose 5-phosphate  (cytoplasm)
   Genes: RPE1

129. isopentenyl-diphosphate D-isomerase, EC 5.3.3.2
   isopentenyl diphosphate <=> prenyl diphosphate(3-)  (cytoplasm)
   Genes: IDI1

130. mevalonate kinase (ctp), EC 2.7.1.36
   (R)-mevalonate + CTP => (R)-5-phosphomevalonic acid + CDP + H+  (cytoplasm)
   Genes: ERG12

131. nucleoside diphosphate kinase, EC 2.7.4.6
   ATP + CDP => ADP + CTP  (cytoplasm)
   Genes: YNK1

132. mevalonate kinase (gtp), EC 2.7.1.36
   (R)-mevalonate + GTP => (R)-5-phosphomevalonic acid + GDP + H+  (cytoplasm)
   Genes: ERG12

133. mevalonate kinase (UTP), EC 2.7.1.36
   (R)-mevalonate + UTP => (R)-5-phosphomevalonic acid + H+ + UDP  (cytoplasm)
   Genes: ERG12

134. acetyl-CoA carboxylase, reaction, EC 6.3.4.14
   acetyl-CoA + ATP + bicarbonate => ADP + H+ + malonyl-CoA + phosphate  (cytoplasm)
   Genes: BPL1 and ACC1

135. malate synthase, EC 2.3.3.9
   acetyl-CoA + glyoxylate + H2O => (S)-malate + CoA + H+  (cytoplasm)
   Genes: DAL7 or MLS1

136. 2-deoxy-D-arabino-heptulosonate 7-phosphate synthetase, EC 2.5.1.54
   D-erythrose 4-phosphate + H2O + phosphoenolpyruvate => 7-phospho-2-dehydro-3-deoxy-D-arabino-heptonic acid + phosphate  (mitochondrion)
   Genes: ARO3

137. 2-hexaprenyl-6-methoxyphenol monooxygenase, EC 1.14.13.-, 2.1.1.114, 2.1.1.201, 2.1.1.64, 2.7.-.-
   2-hexaprenyl-6-methoxyphenol + oxygen => 2-hexaprenyl-6-methoxy-1,4-benzoquinone + H2O  (mitochondrion)
   Genes: COQ4 and COQ8 and COQ6 and COQ9 and COQ5 and COQ3 and CAT5

138. 2-hexaprenyl-6-methoxy-1,4-benzoquinone methyltransferase, EC 1.14.13.-, 2.1.1.114, 2.1.1.201, 2.1.1.64, 2.7.-.-
   2-hexaprenyl-6-methoxy-1,4-benzoquinone + S-adenosyl-L-methionine => 2-hexaprenyl-6-methoxy-3-methyl-1,4-benzoquinone + H+ + S-adenosyl-L-homocysteine  (mitochondrion)
   Genes: COQ4 and COQ8 and COQ6 and COQ9 and COQ5 and COQ3 and CAT5

139. quinone oxidoreductase, EC 1.14.13.-, 2.1.1.114, 2.1.1.201, 2.1.1.64, 2.7.-.-
   2-hexaprenyl-6-methoxy-3-methyl-1,4-benzoquinone + H+ + NADH + oxygen => 2-hexaprenyl-5-hydroxy-6-methoxy-3-methyl-1,4-benzoquinone + H2O + NAD  (mitochondrion)
   Genes: COQ4 and COQ8 and COQ6 and COQ9 and COQ5 and COQ3 and CAT5

140. hexaprenyldihydroxybenzoate methyltransferase, EC 1.14.13.-, 2.1.1.114, 2.1.1.201, 2.1.1.64, 2.7.-.-
   2-hexaprenyl-5-hydroxy-6-methoxy-3-methyl-1,4-benzoquinone + H+ + S-adenosyl-L-methionine => S-adenosyl-L-homocysteine + ubiquinol-6  (mitochondrion)
   Genes: COQ4 and COQ8 and COQ6 and COQ9 and COQ5 and COQ3 and CAT5

141. 2-oxo-4-methyl-3-carboxypentanoate decarboxylation, EC 2.6.1.42
   (2S)-2-isopropyl-3-oxosuccinate + H+ => 4-methyl-2-oxopentanoate + CO2  (mitochondrion)
   Genes: BAT1

142. leucine transaminase, EC 2.6.1.42
   2-oxoglutarate + L-leucine <=> 4-methyl-2-oxopentanoate + L-glutamate  (mitochondrion)
   Genes: BAT1

143. acteylornithine transaminase, EC 2.6.1.11
   2-acetamido-5-oxopentanoate + L-glutamate => 2-oxoglutarate + N(2)-acetyl-L-ornithine  (mitochondrion)
   Genes: ARG8

144. isoleucine transaminase, EC 2.6.1.42
   2-oxoglutarate + L-isoleucine <=> (S)-3-methyl-2-oxopentanoate + L-glutamate  (mitochondrion)
   Genes: BAT1

145. aspartate transaminase, EC 2.6.1.1
   L-glutamate + oxaloacetate => 2-oxoglutarate + L-aspartate  (mitochondrion)
   Genes: AAT1

146. L-erythro-4-hydroxyglutamate:2-oxoglutarate aminotransferase, EC 2.6.1.1
   2-oxoglutarate + erythro-4-hydroxy-L-glutamic acid => 4-hydroxy-2-oxoglutarate + L-glutamate  (mitochondrion)
   Genes: AAT1

147. glutamyl-tRNA synthetase, EC 6.1.1.17
   ATP + L-glutamate + tRNA(Glu) => AMP + diphosphate + Glu-tRNA(Glu)  (mitochondrion)
   Genes: MSE1

148. N-acteylglutamate synthase, EC 2.3.1.1, 2.3.1.35
   acetyl-CoA + L-glutamate <=> CoA + H+ + N-acetyl-L-glutamate  (mitochondrion)
   Genes: ARG2

149. acetylglutamate kinase, EC 1.2.1.38, 2.7.2.8
   ATP + N-acetyl-L-glutamate => ADP + N-acetyl-L-gamma-glutamyl phosphate  (mitochondrion)
   Genes: ARG5,6

150. N-acetyl-g-glutamyl-phosphate reductase, EC 1.2.1.38, 2.7.2.8
   H+ + N-acetyl-L-gamma-glutamyl phosphate + NADPH => 2-acetamido-5-oxopentanoate + NADP(+) + phosphate  (mitochondrion)
   Genes: ARG5,6

151. aldehyde dehydrogenase (acetylaldehyde, NADP), EC 1.2.1.5
   acetaldehyde + H2O + NADP(+) => acetate + 2 H+ + NADPH  (mitochondrion)
   Genes: ALD5 or ALD4

152. acetyl-CoA synthetase, EC 6.2.1.1
   acetate + ATP + CoA => acetyl-CoA + AMP + diphosphate  (mitochondrion)
   Genes: ACS1

153. 2-isopropylmalate synthase, EC 2.3.3.13
   3-methyl-2-oxobutanoate + acetyl-CoA + H2O => 2-isopropylmalate + CoA + H+  (mitochondrion)
   Genes: LEU4

154. acetyl-CoA C-acetyltransferase, EC 2.3.1.9
   2 acetyl-CoA <=> acetoacetyl-CoA + CoA  (mitochondrion)
   Genes: ERG10

155. hydroxymethylglutaryl CoA synthase, EC 2.3.3.10
   acetoacetyl-CoA + acetyl-CoA + H2O => 3-hydroxy-3-methylglutaryl-CoA + CoA + H+  (mitochondrion)
   Genes: ERG13

156. acetyl-Coa carboxylase, EC 6.3.4.14, 6.4.1.2
   acetyl-CoA + ATP + bicarbonate => ADP + H+ + malonyl-CoA + phosphate  (mitochondrion)
   Genes: HFA1

157. citrate synthase, EC 2.3.3.1
   acetyl-CoA + H2O + oxaloacetate => citrate + CoA + H+  (mitochondrion)
   Genes: CIT1 or CIT3

158. citrate to cis-aconitate(3-), EC 4.2.1.3
   citrate <=> cis-aconitate + H2O  (mitochondrion)
   Genes: ACO1

159. cis-aconitate(3-) to isocitrate, EC 4.2.1.3
   cis-aconitate + H2O <=> isocitrate  (mitochondrion)
   Genes: ACO1

160. isocitrate dehydrogenase (NAD+), EC 1.1.1.41
   isocitrate + NAD => 2-oxoglutarate + CO2 + NADH  (mitochondrion)
   Genes: IDH1 and IDH2

161. oxoglutarate dehydrogenase (lipoamide), EC 1.2.4.2, 1.8.1.4, 2.3.1.61
   2-oxoglutarate + H+ + lipoamide => CO2 + S(8)-succinyldihydrolipoamide  (mitochondrion)
   Genes: KGD2 and LPD1 and KGD1

162. oxoglutarate dehydrogenase (dihydrolipoamide S-succinyltransferase), EC 1.2.4.2, 1.8.1.4, 2.3.1.61
   CoA + S(8)-succinyldihydrolipoamide => dihydrolipoamide + succinyl-CoA  (mitochondrion)
   Genes: KGD2 and LPD1 and KGD1

163. glycine-cleavage complex (lipoamide), EC 1.2.4.2, 1.4.4.2, 1.8.1.4, 2.1.2.10, 2.3.1.61
   dihydrolipoamide + NAD => H+ + lipoamide + NADH  (mitochondrion)
   Genes: (GCV3 and GCV1 and LPD1 and GCV2) or (KGD2 and LPD1 and KGD1)

164. glycine-cleavage complex (lipoamide), EC 1.4.4.2, 1.8.1.4, 2.1.2.10
   H+ + L-glycine + lipoamide => CO2 + S(8)-aminomethyldihydrolipoamide  (mitochondrion)
   Genes: GCV3 and GCV1 and LPD1 and GCV2

165. glycine-cleavage system (lipoamide), EC 1.4.4.2, 1.8.1.4, 2.1.2.10
   S(8)-aminomethyldihydrolipoamide + THF => 5,10-methylenetetrahydrofolate + ammonium + dihydrolipoamide  (mitochondrion)
   Genes: GCV3 and GCV1 and LPD1 and GCV2

166. glycine hydroxymethyltransferase, EC 2.1.2.1
   L-serine + THF <=> 5,10-methylenetetrahydrofolate + H2O + L-glycine  (mitochondrion)
   Genes: SHM1

167. 5-aminolevulinate synthase, EC 2.3.1.37
   H+ + L-glycine + succinyl-CoA => 5-aminolevulinate + CO2 + CoA  (mitochondrion)
   Genes: HEM1

168. glycine cleavage system, EC 1.4.4.2, 1.8.1.4, 2.1.2.10
   L-glycine + NAD + THF => 5,10-methylenetetrahydrofolate + ammonium + CO2 + NADH  (mitochondrion)
   Genes: GCV3 and GCV1 and LPD1 and GCV2

169. glycine-cleavage complex (lipoylprotein), EC 1.4.4.2, 1.8.1.4, 2.1.2.10
   H+ + L-glycine + lipoylprotein => CO2 + S(8)-aminomethyldihydrolipoylprotein  (mitochondrion)
   Genes: GCV3 and GCV1 and LPD1 and GCV2

170. glycine-cleavage complex (lipoylprotein), EC 1.4.4.2, 1.8.1.4, 2.1.2.10
   S(8)-aminomethyldihydrolipoylprotein + THF => 5,10-methylenetetrahydrofolate + ammonium + dihydrolipoylprotein  (mitochondrion)
   Genes: GCV3 and GCV1 and LPD1 and GCV2

171. glycine-cleavage complex (lipoylprotein), EC 1.4.4.2, 1.8.1.4, 2.1.2.10
   dihydrolipoylprotein + NAD => H+ + lipoylprotein + NADH  (mitochondrion)
   Genes: GCV3 and GCV1 and LPD1 and GCV2

172. succinate-CoA ligase (ADP-forming), EC 6.2.1.5
   ADP + phosphate + succinyl-CoA => ATP + CoA + succinate  (mitochondrion)
   Genes: LSC2 and LSC1

173. succinate dehydrogenase (ubiquinone-6), EC 1.3.5.1
   succinate + ubiquinone-6 <=> fumarate + ubiquinol-6  (mitochondrion)
   Genes: (ZYRO0C03828g and YJL045W and SDH3 and SDH2) or (ZYRO0C03828g and SDH3 and SDH1 and SDH2) or (SHH4 and YJL045W and SDH3 and SDH2)

174. fumarase, EC 4.2.1.2
   fumarate + H2O <=> (S)-malate  (mitochondrion)
   Genes: FUM1

175. malate dehydrogenase, EC 1.1.1.37
   (S)-malate + NAD <=> H+ + NADH + oxaloacetate  (mitochondrion)
   Genes: MDH1

176. 2-methylcitrate synthase, EC 2.3.3.1
   H2O + oxaloacetate + propionyl-CoA => 2-methylcitrate + CoA + H+  (mitochondrion)
   Genes: CIT3

177. valine transaminase, mitochondiral, EC 2.6.1.42
   2-oxoglutarate + L-valine <=> 3-methyl-2-oxobutanoate + L-glutamate  (mitochondrion)
   Genes: BAT1

178. isocitrate dehydrogenase, EC 1.1.1.42
   isocitrate + NADP(+) => 2-oxoglutarate + CO2 + NADPH  (mitochondrion)
   Genes: ZYRO0E05016g

179. aldehyde dehydrogenase (indole-3-acetaldehyde, NADP), EC 1.2.1.5
   H2O + indol-3-ylacetaldehyde + NADP(+) => 2 H+ + indole-3-acetate + NADPH  (mitochondrion)
   Genes: ALD5 or ALD4

180. 3-isopropylmalate dehydratase, EC 4.2.1.33
   (2R,3S)-3-isopropylmalate <=> 2-isopropylmaleic acid + H2O  (cytoplasm)
   Genes: LEU1

181. 3-isopropylmalate dehydrogenase, EC 1.1.1.85
   (2R,3S)-3-isopropylmalate + NAD => (2S)-2-isopropyl-3-oxosuccinate + H+ + NADH  (cytoplasm)
   Genes: LEU3

182. 2-oxo-4-methyl-3-carboxypentanoate decarboxylation, EC 2.6.1.42
   (2S)-2-isopropyl-3-oxosuccinate + H+ => 4-methyl-2-oxopentanoate + CO2  (cytoplasm)
   Genes: BAT2

183. 4-hydroxy-L-threonine synthase, EC 4.2.3.1
   4-(phosphonooxy)-L-threonine + H2O => 4-hydroxy-L-threonine + phosphate  (cytoplasm)
   Genes: THR4

184. acetyl-CoA C-acyltransferase (palmitoyl-CoA), EC 2.3.1.16
   3-oxooctadecanoyl-CoA + CoA => acetyl-CoA + palmitoyl-CoA  (peroxisome)
   Genes: POT1

185. citrate synthase, peroxisomal, EC 2.3.3.16
   acetyl-CoA + H2O + oxaloacetate => citrate + CoA + H+  (peroxisome)
   Genes: CIT2

186. malate synthase, EC 2.3.3.9
   acetyl-CoA + glyoxylate + H2O => (S)-malate + CoA + H+  (peroxisome)
   Genes: MLS1

187. malate dehydrogenase, peroxisomal, EC 1.1.1.37
   (S)-malate + NAD <=> H+ + NADH + oxaloacetate  (peroxisome)
   Genes: MDH3

188. aspartate transaminase, EC 2.6.1.1
   2-oxoglutarate + L-aspartate <=> L-glutamate + oxaloacetate  (peroxisome)
   Genes: AAT2

189. tyrosine transaminase, EC 2.6.1.1
   3-(4-hydroxyphenyl)pyruvate + L-glutamate => 2-oxoglutarate + L-tyrosine  (peroxisome)
   Genes: AAT2

190. L-erythro-4-hydroxyglutamate:2-oxoglutarate aminotransferase, EC 2.6.1.1
   2-oxoglutarate + erythro-4-hydroxy-L-glutamic acid => 4-hydroxy-2-oxoglutarate + L-glutamate  (peroxisome)
   Genes: AAT2

191. acyl-CoA oxidase (hexadecanoyl-CoA), EC 1.3.3.6
   oxygen + palmitoyl-CoA => hexadec-2-enoyl-CoA + hydrogen peroxide  (peroxisome)
   Genes: POX1

192. peroxisomal acyl-CoA thioesterase, EC 3.1.2.2
   H2O + palmitoyl-CoA => CoA + H+ + palmitate  (peroxisome)
   Genes: TES1

193. acetyl-CoA C-acyltransferase (tetracosanoyl-CoA), EC 2.3.1.16
   3-oxohexacosanoyl-CoA + CoA => acetyl-CoA + tetracosanoyl-CoA  (peroxisome)
   Genes: POT1

194. acyl-CoA oxidase (tetracosanoyl-CoA), EC 1.3.3.6
   oxygen + tetracosanoyl-CoA => hydrogen peroxide + trans-tetracos-2-enoyl-CoA  (peroxisome)
   Genes: POX1

195. acetyl-CoA C-acyltransferase (myristoyl-CoA), EC 2.3.1.16
   3-oxopalmitoyl-CoA + CoA => acetyl-CoA + myristoyl-CoA  (peroxisome)
   Genes: POT1

196. acyl-CoA oxidase (tetradecanoyl-CoA), EC 1.3.3.6
   myristoyl-CoA + oxygen => hydrogen peroxide + trans-tetradec-2-enoyl-CoA  (peroxisome)
   Genes: POX1

197. peroxisomal acyl-CoA thioesterase, EC 3.1.2.2
   H2O + myristoyl-CoA => CoA + H+ + myristate  (peroxisome)
   Genes: TES1

198. acetyl-CoA C-acyltransferase (lauroyl-CoA), EC 2.3.1.16
   3-oxotetradecanoyl-CoA + CoA => acetyl-CoA + lauroyl-CoA  (peroxisome)
   Genes: POT1

199. acyl-CoA oxidase (dodecanoyl-CoA), EC 1.3.3.6
   lauroyl-CoA + oxygen => hydrogen peroxide + trans-dodec-2-enoyl-CoA  (peroxisome)
   Genes: POX1

200. peroxisomal acyl-CoA thioesterase, EC 3.1.2.2
   H2O + lauroyl-CoA => CoA + H+ + laurate  (peroxisome)
   Genes: TES1

201. acetyl-CoA C-acyltransferase (octanoyl-CoA), EC 2.3.1.16
   3-oxodecanoyl-CoA + CoA => acetyl-CoA + octanoyl-CoA  (peroxisome)
   Genes: POT1

202. peroxisomal acyl-CoA thioesterase, EC 3.1.2.2
   H2O + octanoyl-CoA => CoA + H+ + octanoate  (peroxisome)
   Genes: TES1

203. acyl-CoA oxidase (octanoyl-CoA), EC 1.3.3.6
   octanoyl-CoA + oxygen => hydrogen peroxide + trans-oct-2-enoyl-CoA  (peroxisome)
   Genes: POX1

204. acetyl-CoA C-acyltransferase (decanoyl-CoA), EC 2.3.1.16
   3-oxolauroyl-CoA + CoA => acetyl-CoA + decanoyl-CoA  (peroxisome)
   Genes: POT1

205. acyl-CoA oxidase (decanoyl-CoA), EC 1.3.3.6
   decanoyl-CoA + oxygen => hydrogen peroxide + trans-dec-2-enoyl-CoA  (peroxisome)
   Genes: POX1

206. peroxisomal acyl-CoA thioesterase, EC 3.1.2.2
   decanoyl-CoA + H2O => CoA + decanoate + H+  (peroxisome)
   Genes: TES1

207. acetyl-CoA synthetase nuclear, EC 6.2.1.1
   acetate + ATP + CoA => acetyl-CoA + AMP + diphosphate  (nucleus)
   Genes: ACS2

208. acyl-CoA oxidase (hexacosanoyl-CoA), EC 1.3.3.6
   hexacosanoyl-CoA + oxygen => hydrogen peroxide + trans-hexacos-2-enoyl-CoA  (peroxisome)
   Genes: POX1

209. adenosine monophosphate deaminase, EC 3.5.4.6
   AMP + H+ + H2O => ammonium + IMP  (cytoplasm)
   Genes: AMD1

210. adenylate kinase, EC 2.7.4.3
   AMP + ATP => 2 ADP  (cytoplasm)
   Genes: FAP7

211. mitochondrial alcohol dehydrogenase, EC 1.1.1.1
   acetaldehyde + H+ + NADH => ethanol + NAD  (mitochondrion)
   Genes: ZYRO0C12562g

212. aldehyde dehydrogenase (2-methylbutanol, NAD), EC 1.1.1.1
   2-methylbutanal + H+ + NADH => 2-methylbutanol + NAD  (mitochondrion)
   Genes: ZYRO0C12562g

213. aldehyde dehydrogenase (2-phenylethanol, NAD), EC 1.1.1.-, 1.1.1.1, 1.1.1.284
   H+ + NADH + phenylacetaldehyde => 2-phenylethanol + NAD  (cytoplasm)
   Genes: ADH5 or SFA1 or ADH1

214. aldehyde dehydrogenase (2-phenylethanol, NAD), EC 1.1.1.1
   H+ + NADH + phenylacetaldehyde => 2-phenylethanol + NAD  (mitochondrion)
   Genes: ZYRO0C12562g

215. aldehyde dehydrogenase (2-phenylethanol, NADP), EC 1.1.1.2
   H+ + NADPH + phenylacetaldehyde => 2-phenylethanol + NADP(+)  (cytoplasm)
   Genes: ZYRO0G10318g or ADH6

216. aldehyde dehydrogenase (3-aminopropanal, NAD), EC 1.2.1.3
   3-aminopropanal + H2O + NAD => beta-alanine + 2 H+ + NADH  (cytoplasm)
   Genes: ALD3 or ALD2

217. aldehyde dehydrogenase (acetylaldehyde, NAD), EC 1.2.1.5
   acetaldehyde + H2O + NAD => acetate + 2 H+ + NADH  (mitochondrion)
   Genes: ALD4

218. aldehyde dehydrogenase (indole-3-acetaldehyde, NAD), EC 1.2.1.5
   H2O + indol-3-ylacetaldehyde + NAD => 2 H+ + indole-3-acetate + NADH  (mitochondrion)
   Genes: ALD4

Subsystem: Biosynthesis of secondary metabolites